MapMan bin: Protein modification > cysteine disulfide formation > apoplast
Species: Davidia involucrata
Database: MapMan bin assignment (PLAZA 5.0)
Identifier: 18.12.4
Parent bin: Protein modification > cysteine disulfide formation
Child terms with annotated genes: Protein modification > cysteine disulfide formation > apoplast > atypical quiescin sulfhydryl oxidase (QSOX) (3)

Protein modification > cysteine disulfide formation > apoplast > atypical quiescin sulfhydryl oxidase (QSOX) (3):
- Dinv05883
- Dinv09244
- Dinv16191
